5-phospho-alpha-D-ribose 1-diphosphate biosynthesis in Segatella baroniae B14

Class: Metabolic intermediate biosynthesis. Proteins placed by automatic annotation (unreviewed entries).

Sub-pathway: 5-phospho-alpha-D-ribose 1-diphosphate from D-ribose 5-phosphate (route I)
Step 1 of 1: ribose-phosphate diphosphokinase (EC 2.7.6.1). Genes: prsA (PBR_2154, D8DWT2)
  D-ribose 5-phosphate + ATP = 5-phospho-alpha-D-ribose 1-diphosphate + AMP + H(+) [RHEA:15609]
